Organism: Eucalyptus grandis

Inferred computationally, by protein orthology, from the curated rice pathway; names of forms and residue numbers follow that pathway's proteins.

Steps, following the curated links (steps without a link are placed after those that make their inputs):

Step 1: geranylgeranyl diphosphate->syn-copalyl diphosphate
Inputs: geranylgeranyl diphosphate
Outputs: syn-copalyl diphosphate
Location: plastid stroma
Enzyme or catalyst: LOC104456994
Where:
  geranylgeranyl diphosphate = 2-trans,6-trans,10-trans-geranylgeranyl diphosphate
  syn-copalyl diphosphate = 5alpha,9beta,10alpha-labda-8(20),13-dien-15-yl diphosphate
Followed by: step 2

Step 2: syn-copalyl diphosphate->9beta-pimara-7,15-diene
Inputs: syn-copalyl diphosphate
Outputs: 9beta-pimara-7,15-diene
Location: plastid stroma
Enzyme or catalyst: LOC104450546

Step 3: 3beta-Hydroxy-9beta-pimara-7,15-diene-19,6beta-olide->momilactone A
Inputs: 3beta-Hydroxy-9beta-pimara-7,15-diene-19,6beta-olide
Outputs: momilactone A
Location: plastid stroma
Enzyme or catalyst: Homologues of sex determination protein tasselseed-2 (LOC_OS04G10010.1)
Where:
  Homologues of sex determination protein tasselseed-2 (LOC_OS04G10010.1) = any of LOC104427402, EUGRSUZ_K02600, LOC104425325, LOC104427468, LOC104425321, LOC104425423, LOC104427464, LOC104425324, EUGRSUZ_K01562, EUGRSUZ_K01561

Genes (12): EUGRSUZ_K01561, EUGRSUZ_K01562, EUGRSUZ_K02600, LOC104425321, LOC104425324, LOC104425325, LOC104425423, LOC104427402, LOC104427464, LOC104427468, LOC104450546, LOC104456994

Pathway: Momilactone biosynthesis
Plant Reactome R-EGR-1119308; GO: diterpene phytoalexin biosynthetic process (GO:0051502)

Parent pathway: Secondary metabolism